# Arginine biosynthesis - Rhodocytophaga rosea
KEGG pathway rhoz00220
Organism: Rhodocytophaga rosea (Prokaryotes > Bacteria > Bacteroidota > Rhodocytophaga)
Projected from a reference pathway through KEGG orthologs, so not all of it need apply to this organism.
Class: Metabolism > Amino acid metabolism

Arginine biosynthesis, glutamate => acetylcitrulline => arginine (module M00845, partly present):
Step 1: L-Glutamate => N-Acetyl-L-glutamate. Acetyl-CoA + L-Glutamate <=> CoA + N-Acetyl-L-glutamate (R00259, EC 2.3.1.1). Catalysed by amino-acid N-acetyltransferase: GXP67_11135.
Step 2: N-Acetyl-L-glutamate => N-Acetyl-L-glutamate 5-phosphate. ATP + N-Acetyl-L-glutamate <=> ADP + N-Acetyl-L-glutamate 5-phosphate (R02649, EC 2.7.2.8). Catalysed by acetylglutamate kinase: argB (GXP67_07825).
Step 3: N-Acetyl-L-glutamate 5-phosphate => N-Acetyl-L-glutamate 5-semialdehyde. N-Acetyl-L-glutamate 5-semialdehyde + Orthophosphate + NADP+ <=> N-Acetyl-L-glutamate 5-phosphate + NADPH + H+ (R03443, EC 1.2.1.38). Catalysed by N-acetyl-gamma-glutamyl-phosphate reductase: GXP67_31990.
Step 4: N-Acetyl-L-glutamate 5-semialdehyde => N-Acetylornithine. N-Acetylornithine + 2-Oxoglutarate <=> N-Acetyl-L-glutamate 5-semialdehyde + L-Glutamate (R02283, EC 2.6.1.11). Catalysed by acetylornithine/N-succinyldiaminopimelate aminotransferase: GXP67_31985.
Step 5: N-Acetylornithine + Carbamoyl phosphate => N-Acetyl-L-citrulline. Reaction R07245. No gene is listed for this step.
Step 6: N-Acetyl-L-citrulline => L-Citrulline. Reaction R09107. No gene is listed for this step.
Step 7: L-Citrulline + L-Aspartate => N-(L-Arginino)succinate. ATP + L-Citrulline + L-Aspartate <=> AMP + Diphosphate + N-(L-Arginino)succinate (R01954, EC 6.3.4.5). Catalysed by argininosuccinate synthase: argG (GXP67_31995).
Step 8: N-(L-Arginino)succinate => L-Arginine + Fumarate. N-(L-Arginino)succinate <=> Fumarate + L-Arginine (R01086, EC 4.3.2.1). Catalysed by argininosuccinate lyase: argH (GXP67_15875).

Ornithine-ammonia cycle (module M00978, partly present):
Step 1: Ammonia => L-Glutamine. ATP + L-Glutamate + Ammonia <=> ADP + Orthophosphate + L-Glutamine (R00253, EC 6.3.1.2). Catalysed by glutamine synthetase: GXP67_12880, GXP67_14865.
Step 2: L-Glutamine => Carbamoyl phosphate. 2 ATP + L-Glutamine + HCO3- + H2O <=> 2 ADP + Orthophosphate + L-Glutamate + Carbamoyl phosphate (R00575, EC 6.3.5.5). Catalysed by carbamoyl-phosphate synthase large subunit: carB (GXP67_18495); carbamoyl-phosphate synthase small subunit: carA (GXP67_21875).
Step 3: Carbamoyl phosphate => L-Citrulline. Reaction R01398. No gene is listed for this step.
Step 4: L-Citrulline => N-(L-Arginino)succinate. Reaction R01954 (argG), as in step 7 of module M00845.
Step 5: N-(L-Arginino)succinate => L-Arginine. Reaction R01086 (argH), as in step 8 of module M00845.
Step 6: L-Arginine => CO2 + Ammonia. Reaction R13308. No gene is listed for this step.

Further reactions:
  L-Glutamate <=> Ammonia. L-Glutamate + NADP+ + H2O <=> 2-Oxoglutarate + Ammonia + NADPH + H+ (R00248, EC 1.4.1.4). Catalysed by glutamate dehydrogenase (NADP+): gdhA (GXP67_34995).
  L-Arginine <=> L-Citrulline. L-Arginine + H2O <=> L-Citrulline + Ammonia (R00552, EC 3.5.3.6). Catalysed by arginine deiminase: GXP67_04490.
  L-Glutamine => Ammonia. L-Glutamine + H2O <=> L-Glutamate + Ammonia (R00256, EC 3.5.1.2, 6.3.5.5). Catalysed by carbamoyl-phosphate synthase large subunit: carB; carbamoyl-phosphate synthase small subunit: carA; phosphoribosylformylglycinamidine synthase subunit PurQ / glutaminase: purQ (GXP67_15370).
  2-Oxoglutarate => L-Glutamate. L-Alanine + 2-Oxoglutarate <=> Pyruvate + L-Glutamate (R00258, EC 2.6.1.2). Catalysed by alanine-synthesizing transaminase: GXP67_08715.
  2-Oxoglutarate => L-Glutamate. L-Aspartate + 2-Oxoglutarate <=> Oxaloacetate + L-Glutamate (R00355, EC 2.6.1.1). Catalysed by aspartate aminotransferase: GXP67_09455.
